A KEGG organism pathway
Organism: Pseudomonas inefficax (Prokaryotes > Bacteria > other Gammaproteobacteria > Pseudomonas)
Genes are placed on KEGG's reference pathway by orthology. The organism may not use every step.
Only part of this genome's gene assignments is listed here.

Reaction sequence 1 (genes listed for only part of it)
(1) Tetrahydrofolate <=> 5,10-Methylenetetrahydrofolate. 5,10-Methylenetetrahydrofolate + Glycine + H2O <=> Tetrahydrofolate + L-Serine (R00945, EC 2.1.2.1). Catalysed by glycine hydroxymethyltransferase: glyA (RIN61_15285), glyA (RIN61_24120).
(2) 5,10-Methylenetetrahydrofolate <=> 5,10-Methenyltetrahydrofolate. 5,10-Methylenetetrahydrofolate + NADP+ <=> 5,10-Methenyltetrahydrofolate + NADPH (R01220, EC 1.5.1.5). Catalysed by methylenetetrahydrofolate dehydrogenase (NADP+) / methenyltetrahydrofolate cyclohydrolase: folD (RIN61_20730).
(3) 5,10-Methenyltetrahydrofolate <=> 10-Formyltetrahydrofolate. 5,10-Methenyltetrahydrofolate + H2O <=> 10-Formyltetrahydrofolate + H+ (R01655, EC 3.5.4.9). Catalysed by methylenetetrahydrofolate dehydrogenase (NADP+) / methenyltetrahydrofolate cyclohydrolase: folD.
(4) 10-Formyltetrahydrofolate <=> Tetrahydrofolate. Reaction R00943.

Reaction sequence 2 (genes listed for only part of it)
(1) L-Methionine => S-Adenosyl-L-methionine. Orthophosphate + Diphosphate + S-Adenosyl-L-methionine <=> ATP + L-Methionine + H2O (R00177, EC 2.5.1.6). Catalysed by S-adenosylmethionine synthetase: metK (RIN61_09580).
(2) S-Adenosyl-L-methionine => S-Adenosyl-L-homocysteine. Reaction R04858.
(3) S-Adenosyl-L-homocysteine => L-Homocysteine. S-Adenosyl-L-homocysteine + H2O <=> Adenosine + L-Homocysteine (R00192, EC 3.13.2.1). Catalysed by adenosylhomocysteinase: ahcY (RIN61_09625).
(4) L-Serine + L-Homocysteine => L-Cystathionine. Reaction R01290.

Further reactions
L-Cystathionine => L-Cysteine. L-Cystathionine + H2O <=> L-Cysteine + Ammonia + 2-Oxobutanoate (R01001, EC 4.4.1.1). Catalysed by cystathionine gamma-lyase: RIN61_04790.
5-Methyltetrahydrofolate <=> Tetrahydrofolate. 5-Methyltetrahydrofolate + L-Homocysteine <=> Tetrahydrofolate + L-Methionine (R00946, EC 2.1.1.13). Catalysed by 5-methyltetrahydrofolate--homocysteine methyltransferase: metH (RIN61_21165).
Tetrahydrofolate <=> 5,10-Methylenetetrahydrofolate. [Protein]-S8-aminomethyldihydrolipoyllysine + Tetrahydrofolate <=> Dihydrolipoylprotein + 5,10-Methylenetetrahydrofolate + Ammonia (R04125, EC 2.1.2.10). Catalysed by glycine cleavage system T protein (aminomethyltransferase): gcvT (RIN61_10830), gcvT (RIN61_16705), gcvT (RIN61_24125).
Dihydrofolate <=> Tetrahydrofolate. Tetrahydrofolate + NAD+ <=> Dihydrofolate + NADH + H+ (R00936, EC 1.5.1.3). Catalysed by dihydromonapterin reductase / dihydrofolate reductase: folM (RIN61_07400).
Dihydrofolate <=> Tetrahydrofolate. Tetrahydrofolate + NADP+ <=> Dihydrofolate + NADPH + H+ (R00939, EC 1.5.1.3). Catalysed by dihydromonapterin reductase / dihydrofolate reductase: folM.
5,10-Methenyltetrahydrofolate => Folinic acid. Folinic acid <=> 5,10-Methenyltetrahydrofolate + H2O (R02300, EC 2.1.2.10). Catalysed by glycine cleavage system T protein (aminomethyltransferase): gcvT.
5,10-Methenyltetrahydrofolate => Tetrahydrofolate. 5'-Phosphoribosylglycinamide + 5,10-Methenyltetrahydrofolate + H2O <=> 5'-Phosphoribosyl-N-formylglycinamide + Tetrahydrofolate (R04326, EC 2.1.2.2). Catalysed by phosphoribosylglycinamide formyltransferase 1: purN (RIN61_17860).
10-Formyltetrahydrofolate => Tetrahydrofolate. 10-Formyltetrahydrofolate + H2O <=> Formate + Tetrahydrofolate (R00944, EC 3.5.1.10). Catalysed by formyltetrahydrofolate deformylase: purU (RIN61_06520), purU (RIN61_13460).
10-Formyltetrahydrofolate <=> Tetrahydrofolate. 10-Formyltetrahydrofolate + 5'-Phosphoribosylglycinamide <=> Tetrahydrofolate + 5'-Phosphoribosyl-N-formylglycinamide (R04325, EC 2.1.2.2). Catalysed by phosphoribosylglycinamide formyltransferase 1: purN.
10-Formyltetrahydrofolate <=> Tetrahydrofolate. 10-Formyltetrahydrofolate + 1-(5'-Phosphoribosyl)-5-amino-4-imidazolecarboxamide <=> Tetrahydrofolate + 1-(5'-Phosphoribosyl)-5-formamido-4-imidazolecarboxamide (R04560, EC 2.1.2.3). Catalysed by phosphoribosylaminoimidazolecarboxamide formyltransferase / IMP cyclohydrolase: purH (RIN61_08850).

Other genes on the map
gcvP (RIN61_10820): glycine cleavage system P protein (glycine dehydrogenase) [K00281; EC 1.4.4.2]
gcvP (RIN61_16715): glycine cleavage system P protein (glycine dehydrogenase) [K00281; EC 1.4.4.2]
gcvP (RIN61_24115): glycine cleavage system P protein (glycine dehydrogenase) [K00281; EC 1.4.4.2]
lpdA (RIN61_03030): dihydrolipoyl dehydrogenase [K00382; EC 1.8.1.4]
lpdA (RIN61_04030): dihydrolipoyl dehydrogenase [K00382; EC 1.8.1.4]
lpdA (RIN61_11700): dihydrolipoyl dehydrogenase [K00382; EC 1.8.1.4]
gcvH (RIN61_10825): glycine cleavage system H protein [K02437]
gcvH (RIN61_16720): glycine cleavage system H protein [K02437]
gcvH (RIN61_24110): glycine cleavage system H protein [K02437]

This pathway is One carbon pool by folate - Pseudomonas inefficax.
KEGG pathway pix00670
Class: Metabolism > Metabolism of cofactors and vitamins

Modules complete in this genome
Glycine cleavage system (M00621)
